Pathway: Non-homologous end-joining - Euwallacea similis
KEGG pathway esim03450
Organism: Euwallacea similis (Eukaryotes > Animals > Insects > Coleoptera)
The steps and any description are KEGG's general ones. This genome's genes are matched to them by orthology.
Class: Genetic Information Processing > Replication and repair

[Genes]
Irbp (136408150): (RefSeq) ATP-dependent DNA helicase 2 subunit 1 [K10884]
136413241: uncharacterized protein [K10885]
Snm1 (136409972): (RefSeq) protein artemis [K10887; EC 3.1.-.-]
136415047: DNA-dependent protein kinase catalytic subunit-like [K06642; EC 2.7.11.1]
DNAlig4 (136410075): (RefSeq) DNA ligase 4 isoform X1 [K10777; EC 6.5.1.1]
136419776: uncharacterized protein [K10886]
136409148: uncharacterized protein isoform X1 [K10980]
rad50 (136417284): (RefSeq) DNA repair protein RAD50 [K10866; EC 3.6.-.-]
mre11 (136411697): (RefSeq) double-strand break repair protein MRE11 [K10865]
Fen1 (136414787): (RefSeq) flap endonuclease 1 [K04799; EC 3.1.-.-]
